Organism: Branchiostoma belcheri. Proteins placed by automatic annotation (unreviewed entries).

Sub-pathway: isopentenyl diphosphate from (R)-mevalonate
Step 1 of 3: mevalonate kinase (EC 2.7.1.36). Genes: LOC109464061 (A0A6P4YHS3)
  (R)-mevalonate + ATP = (R)-5-phosphomevalonate + ADP + H(+) [RHEA:17065]
Step 2 of 3: phosphomevalonate kinase (EC 2.7.4.2). Genes: LOC109471837 (A0A6P4Z6U7)
  (R)-5-phosphomevalonate + ATP = (R)-5-diphosphomevalonate + ADP [RHEA:16341]

Pathway: isopentenyl diphosphate biosynthesis via mevalonate pathway (isoprenoid biosynthesis) in Branchiostoma belcheri.
